D-ribose degradation in Pacificitalea manganoxidans

Class: Carbohydrate metabolism. Proteins placed by automatic annotation (unreviewed entries).

Sub-pathway: D-ribose 5-phosphate from beta-D-ribopyranose
Step 2 of 2: ribokinase (EC 2.7.1.15). Genes: rbsK (CBW24_00540, A0A291LVG1)
  D-ribose + ATP = D-ribose 5-phosphate + ADP + H(+) [RHEA:13697]

Not placed at a step:
Member: deoxyribokinase (EC 2.7.1.229). Genes: deoK (CBW24_17780, A0A291M515)
  2-deoxy-D-ribose + ATP = 2-deoxy-D-ribose 5-phosphate + ADP + H(+) [RHEA:30871]
